A KEGG organism pathway
Organism: Paenibacillus durus (Prokaryotes > Bacteria > Bacilli > Paenibacillus)
Projected from a reference pathway through KEGG orthologs, so not all of it need apply to this organism.

## Reaction sequence 1
1) Uracil <=> 5,6-Dihydrouracil. 5,6-Dihydrouracil + NAD+ <=> Uracil + NADH + H+ (R00977, EC 1.3.1.1). Catalysed by dihydropyrimidine dehydrogenase (NAD+) subunit PreT: PDUR_26240; dihydropyrimidine dehydrogenase (NAD+) subunit PreA: PDUR_26235.
2) 5,6-Dihydrouracil <=> 3-Ureidopropionate. 5,6-Dihydrouracil + H2O <=> 3-Ureidopropionate (R02269, EC 3.5.2.2). Catalysed by dihydropyrimidinase: PDUR_26230.
3) 3-Ureidopropionate => beta-Alanine. 3-Ureidopropionate + H2O <=> beta-Alanine + CO2 + Ammonia (R00905, EC 3.5.1.6). Catalysed by beta-ureidopropionase / N-carbamoyl-L-amino-acid hydrolase: PDUR_01310, PDUR_14815.
4) New starting compound: Thymine <=> (R)-5,6-Dihydrothymine. (R)-5,6-Dihydrothymine + NAD+ <=> Thymine + NADH + H+ (R11026, EC 1.3.1.1). Catalysed by dihydropyrimidine dehydrogenase (NAD+) subunit PreT: PDUR_26240; dihydropyrimidine dehydrogenase (NAD+) subunit PreA: PDUR_26235.
5) (R)-5,6-Dihydrothymine <=> (R)-3-Ureidoisobutyrate. (R)-5,6-Dihydrothymine + H2O <=> (R)-3-Ureidoisobutyrate (R03055, EC 3.5.2.2). Catalysed by dihydropyrimidinase: PDUR_26230.
6) (R)-3-Ureidoisobutyrate => (R)-3-Amino-2-methylpropanoate. (R)-3-Ureidoisobutyrate + H2O <=> (R)-3-Amino-2-methylpropanoate + CO2 + Ammonia (R04666, EC 3.5.1.6). Catalysed by beta-ureidopropionase / N-carbamoyl-L-amino-acid hydrolase: PDUR_01310, PDUR_14815.

## Reaction sequence 2
1) UDP => dUDP. dUDP + Thioredoxin disulfide + H2O <=> Thioredoxin + UDP (R02018, EC 1.17.4.1). Catalysed by ribonucleoside-diphosphate reductase alpha chain: PDUR_02140, PDUR_11470; ribonucleoside-diphosphate reductase beta chain: PDUR_02135.
2) dUDP <=> dUTP. ATP + dUDP <=> ADP + dUTP (R02331, EC 2.7.4.6). Catalysed by nucleoside-diphosphate kinase: PDUR_17470.
3) dUTP => dUMP. dUTP + H2O <=> dUMP + Diphosphate (R02100, EC 3.6.1.23). Catalysed by dUTP diphosphatase: PDUR_16280.
4) dUMP => dTMP. dUMP + 5,10-Methylenetetrahydrofolate <=> Dihydrofolate + dTMP (R02101, EC 2.1.1.45). Catalysed by thymidylate synthase: PDUR_15600.
5) dTMP => dTDP. ATP + dTMP <=> ADP + dTDP (R02094, EC 2.7.4.9). Catalysed by dTMP kinase: PDUR_00085.
6) dTDP <=> dTTP. ATP + dTDP <=> ADP + dTTP (R02093, EC 2.7.4.6). Catalysed by nucleoside-diphosphate kinase: PDUR_17470.

## Reaction sequence 3
1) UMP <=> UDP. ATP + UMP <=> ADP + UDP (R00158, EC 2.7.4.22). Catalysed by uridylate kinase: pyrH (PDUR_16410).
2) UDP <=> UTP. ATP + UDP <=> ADP + UTP (R00156, EC 2.7.4.6). Catalysed by nucleoside-diphosphate kinase: PDUR_17470.
3) UTP => CTP. ATP + UTP + Ammonia <=> ADP + Orthophosphate + CTP (R00571, EC 6.3.4.2). Catalysed by CTP synthase: PDUR_00600. Alternatively: ATP + UTP + L-Glutamine + H2O <=> ADP + Orthophosphate + CTP + L-Glutamate (R00573, EC 6.3.4.2). Catalysed by CTP synthase: PDUR_00600.
4) CTP <=> CDP. ATP + CDP <=> ADP + CTP (R00570, EC 2.7.4.6). Catalysed by nucleoside-diphosphate kinase: PDUR_17470.

## Reaction sequence 4
1) ADP => dADP. dADP + Thioredoxin disulfide + H2O <=> Thioredoxin + ADP (R02017, EC 1.17.4.1). Catalysed by ribonucleoside-diphosphate reductase alpha chain: PDUR_02140, PDUR_11470; ribonucleoside-diphosphate reductase beta chain: PDUR_02135.
2) dADP => dATP. ATP + dADP <=> ADP + dATP (R01137, EC 2.7.4.6). Catalysed by nucleoside-diphosphate kinase: PDUR_17470.
3) New starting compound: GDP => dGDP. dGDP + Thioredoxin disulfide + H2O <=> GDP + Thioredoxin (R02019, EC 1.17.4.1). Catalysed by ribonucleoside-diphosphate reductase alpha chain: PDUR_02140, PDUR_11470; ribonucleoside-diphosphate reductase beta chain: PDUR_02135.
4) dGDP => dGTP. ATP + dGDP <=> ADP + dGTP (R01857, EC 2.7.4.6). Catalysed by nucleoside-diphosphate kinase: PDUR_17470.
5) New starting compound: CDP => dCDP. dCDP + Thioredoxin disulfide + H2O <=> Thioredoxin + CDP (R02024, EC 1.17.4.1). Catalysed by ribonucleoside-diphosphate reductase alpha chain: PDUR_02140, PDUR_11470; ribonucleoside-diphosphate reductase beta chain: PDUR_02135.
6) dCDP <=> dCTP. ATP + dCDP <=> ADP + dCTP (R02326, EC 2.7.4.6). Catalysed by nucleoside-diphosphate kinase: PDUR_17470.
7) New starting compound: UDP => dUDP. Reaction R02018 (PDUR_02140, PDUR_11470, PDUR_02135), as in step 1 of reaction sequence 2.
8) dUDP <=> dUTP. Reaction R02331 (PDUR_17470), as in step 2 of reaction sequence 2.

## Reaction sequence 5
1) L-Glutamine => Carbamoyl phosphate. 2 ATP + L-Glutamine + HCO3- + H2O <=> 2 ADP + Orthophosphate + L-Glutamate + Carbamoyl phosphate (R00575, EC 6.3.5.5). Catalysed by carbamoyl-phosphate synthase large subunit: PDUR_19670.
2) Carbamoyl phosphate => N-Carbamoyl-L-aspartate. Carbamoyl phosphate + L-Aspartate <=> Orthophosphate + N-Carbamoyl-L-aspartate (R01397, EC 2.1.3.2). Catalysed by aspartate carbamoyltransferase catalytic subunit: PDUR_19685.
3) N-Carbamoyl-L-aspartate <=> (S)-Dihydroorotate. (S)-Dihydroorotate + H2O <=> N-Carbamoyl-L-aspartate (R01993, EC 3.5.2.3). Catalysed by dihydroorotase: PDUR_19680.
4) (S)-Dihydroorotate <=> Orotate. (S)-Dihydroorotate + Quinone <=> Orotate + Hydroquinone (R01868, EC 1.3.5.2). Catalysed by dihydroorotate dehydrogenase: PDUR_11155. Alternatively: (S)-Dihydroorotate + NAD+ <=> Orotate + H+ + NADH (R01869, EC 1.3.1.14). Catalysed by dihydroorotate dehydrogenase electron transfer subunit: PDUR_15425; dihydroorotate dehydrogenase (NAD+) catalytic subunit: PDUR_15420.
5) Orotate + 5-Phospho-alpha-D-ribose 1-diphosphate <=> Orotidine 5'-phosphate. Orotidine 5'-phosphate + Diphosphate <=> Orotate + 5-Phospho-alpha-D-ribose 1-diphosphate (R01870, EC 2.4.2.10). Catalysed by orotate phosphoribosyltransferase: PDUR_19660.
6) Orotidine 5'-phosphate => UMP. Orotidine 5'-phosphate <=> UMP + CO2 (R00965, EC 4.1.1.23). Catalysed by orotidine-5'-phosphate decarboxylase: PDUR_19665.

## Further reactions
Uracil => UMP. UMP + Diphosphate <=> Uracil + 5-Phospho-alpha-D-ribose 1-diphosphate (R00966, EC 2.4.2.9). Catalysed by uracil phosphoribosyltransferase: PDUR_25480; pyrimidine operon attenuation protein / uracil phosphoribosyltransferase: PDUR_19690.
UMP => Uridine. UMP + H2O <=> Uridine + Orthophosphate (R00963, EC 3.1.3.5). Catalysed by 2',3'-cyclic-nucleotide 2'-phosphodiesterase / 3'-nucleotidase / 5'-nucleotidase: PDUR_08735.
Uridine => UMP. ATP + Uridine <=> ADP + UMP (R00964, EC 2.7.1.48). Catalysed by uridine kinase: PDUR_01285.
Uridine => UMP. UTP + Uridine <=> UDP + UMP (R00967). Catalysed by uridine kinase: PDUR_01285.
Uridine => UMP. GTP + Uridine <=> GDP + UMP (R00968, EC 2.7.1.48). Catalysed by uridine kinase: PDUR_01285.
Uridine => UMP. ITP + Uridine <=> IDP + UMP (R00970). Catalysed by uridine kinase: PDUR_01285.
Uridine <=> Uracil. Uridine + Orthophosphate <=> Uracil + alpha-D-Ribose 1-phosphate (R01876, EC 2.4.2.2). Catalysed by pyrimidine-nucleoside phosphorylase: deoA (PDUR_17880); purine/pyrimidine-nucleoside phosphorylase: PDUR_07330.
Uridine => UMP. dGTP + Uridine <=> dGDP + UMP (R01880). Catalysed by uridine kinase: PDUR_01285.
Uridine => UMP. dTTP + Uridine <=> dTDP + UMP (R02097). Catalysed by uridine kinase: PDUR_01285.
Uridine => UMP. dCTP + Uridine <=> dCDP + UMP (R02327). Catalysed by uridine kinase: PDUR_01285.
Uridine => UMP. dUTP + Uridine <=> dUDP + UMP (R02332). Catalysed by uridine kinase: PDUR_01285.
dUMP => dUDP. ATP + dUMP <=> ADP + dUDP (R02098, EC 2.7.4.9). Catalysed by dTMP kinase: PDUR_00085.
dUMP => Deoxyuridine. dUMP + H2O <=> Deoxyuridine + Orthophosphate (R02102, EC 3.1.3.5). Catalysed by 2',3'-cyclic-nucleotide 2'-phosphodiesterase / 3'-nucleotidase / 5'-nucleotidase: PDUR_08735.
Deoxyuridine => dUMP. ATP + Deoxyuridine <=> ADP + dUMP (R02099, EC 2.7.1.21). Catalysed by thymidine kinase: PDUR_18000.
Deoxyuridine <=> Uracil. Deoxyuridine + Orthophosphate <=> Uracil + 2-Deoxy-D-ribose 1-phosphate (R02484, EC 2.4.2.2). Catalysed by pyrimidine-nucleoside phosphorylase: deoA.
dTMP => Thymidine. dTMP + H2O <=> Thymidine + Orthophosphate (R01569, EC 3.1.3.5). Catalysed by 2',3'-cyclic-nucleotide 2'-phosphodiesterase / 3'-nucleotidase / 5'-nucleotidase: PDUR_08735.
Thymidine => dTMP. ATP + Thymidine <=> ADP + dTMP (R01567, EC 2.7.1.21). Catalysed by thymidine kinase: PDUR_18000.
Thymidine <=> Thymine + 2-Deoxy-D-ribose 1-phosphate. Thymidine + Orthophosphate <=> Thymine + 2-Deoxy-D-ribose 1-phosphate (R01570, EC 2.4.2.2). Catalysed by pyrimidine-nucleoside phosphorylase: deoA; purine/pyrimidine-nucleoside phosphorylase: PDUR_07330.
dTTP => dTMP. dTTP + H2O <=> dTMP + Diphosphate (R11323, EC 3.6.1.-). Catalysed by nucleoside triphosphate pyrophosphatase: PDUR_20840.
UTP => UMP. UTP + H2O <=> UMP + Diphosphate (R00662, EC 3.6.1.-). Catalysed by nucleoside triphosphate pyrophosphatase: PDUR_20840.
UTP => dUTP. UTP + Formate <=> dUTP + CO2 + H2O (R11635, EC 1.1.98.6). Catalysed by ribonucleoside-triphosphate reductase (formate): PDUR_02150.
CTP => CMP. CTP + H2O <=> CMP + Diphosphate (R00515, EC 3.6.1.-). Catalysed by nucleoside triphosphate pyrophosphatase: PDUR_20840.
Cytosine <=> Cytidine. Cytidine + Orthophosphate <=> Cytosine + alpha-D-Ribose 1-phosphate (R02296, EC 2.4.2.2). Catalysed by pyrimidine-nucleoside phosphorylase: deoA; purine/pyrimidine-nucleoside phosphorylase: PDUR_07330.
Cytidine => CMP. ATP + Cytidine <=> ADP + CMP (R00513, EC 2.7.1.48). Catalysed by uridine kinase: PDUR_01285.
CMP => Cytidine. CMP + H2O <=> Cytidine + Orthophosphate (R00511, EC 3.1.3.5). Catalysed by 2',3'-cyclic-nucleotide 2'-phosphodiesterase / 3'-nucleotidase / 5'-nucleotidase: PDUR_08735.
Cytidine => CMP. UTP + Cytidine <=> UDP + CMP (R00516). Catalysed by uridine kinase: PDUR_01285.
CMP <=> CDP. ATP + CMP <=> ADP + CDP (R00512, EC 2.7.4.25). Catalysed by CMP/dCMP kinase: PDUR_17580.
dCMP => dUMP. dCMP + H2O <=> dUMP + Ammonia (R01663, EC 3.5.4.12). Catalysed by dCMP deaminase: PDUR_20470.
dCMP => Deoxycytidine. dCMP + H2O <=> Deoxycytidine + Orthophosphate (R01664, EC 3.1.3.5). Catalysed by 2',3'-cyclic-nucleotide 2'-phosphodiesterase / 3'-nucleotidase / 5'-nucleotidase: PDUR_08735.
Deoxycytidine => dCMP. ATP + Deoxycytidine <=> ADP + dCMP (R01666, EC 2.7.1.74). Catalysed by deoxyadenosine/deoxycytidine kinase: PDUR_10585.
dCMP <=> dCDP. ATP + dCMP <=> ADP + dCDP (R01665, EC 2.7.4.25). Catalysed by CMP/dCMP kinase: PDUR_17580.
2'-Deoxy-5-hydroxymethylcytidine-5'-diphosphate => 2'-Deoxy-5-hydroxymethylcytidine-5'-triphosphate. 2'-Deoxy-5-hydroxymethylcytidine-5'-diphosphate + ATP <=> 2'-Deoxy-5-hydroxymethylcytidine-5'-triphosphate + ADP (R00139, EC 2.7.4.6). Catalysed by nucleoside-diphosphate kinase: PDUR_17470.
Deoxycytidine => Deoxyuridine. Deoxycytidine + H2O <=> Deoxyuridine + Ammonia (R02485, EC 3.5.4.5). Catalysed by cytidine deaminase: PDUR_20090.
Cytidine => CMP. GTP + Cytidine <=> GDP + CMP (R00517, EC 2.7.1.48). Catalysed by uridine kinase: PDUR_01285.
Cytidine => CMP. dATP + Cytidine <=> dADP + CMP (R01548). Catalysed by uridine kinase: PDUR_01285.
Cytidine => Uridine. Cytidine + H2O <=> Uridine + Ammonia (R01878, EC 3.5.4.5). Catalysed by cytidine deaminase: PDUR_20090.
Cytidine => CMP. dGTP + Cytidine <=> dGDP + CMP (R02091). Catalysed by uridine kinase: PDUR_01285.
Cytidine => CMP. dCTP + Cytidine <=> dCDP + CMP (R02371). Catalysed by uridine kinase: PDUR_01285.
Cytidine => CMP. dUTP + Cytidine <=> dUDP + CMP (R02372). Catalysed by uridine kinase: PDUR_01285.
CTP => dCTP. CTP + Formate <=> dCTP + CO2 + H2O (R11636, EC 1.1.98.6). Catalysed by ribonucleoside-triphosphate reductase (formate): PDUR_02150.
2',3'-Cyclic UMP => 3'-UMP. 2',3'-Cyclic UMP + H2O <=> 3'-UMP (R03538, EC 3.1.4.16). Catalysed by 2',3'-cyclic-nucleotide 2'-phosphodiesterase / 3'-nucleotidase / 5'-nucleotidase: PDUR_08735; 2',3'-cyclic-nucleotide 2'-phosphodiesterase: PDUR_16155.
3'-UMP => Uridine. 3'-UMP + H2O <=> Uridine + Orthophosphate (R01877, EC 3.1.3.6). Catalysed by 2',3'-cyclic-nucleotide 2'-phosphodiesterase / 3'-nucleotidase / 5'-nucleotidase: PDUR_08735.
2',3'-Cyclic CMP => 3'-CMP. 2',3'-Cyclic CMP + H2O <=> 3'-CMP (R03929, EC 3.1.4.16). Catalysed by 2',3'-cyclic-nucleotide 2'-phosphodiesterase / 3'-nucleotidase / 5'-nucleotidase: PDUR_08735; 2',3'-cyclic-nucleotide 2'-phosphodiesterase: PDUR_16155.
3'-CMP => Cytidine. 3'-CMP + H2O <=> Cytidine + Orthophosphate (R02370, EC 3.1.3.6). Catalysed by 2',3'-cyclic-nucleotide 2'-phosphodiesterase / 3'-nucleotidase / 5'-nucleotidase: PDUR_08735.

## Other genes on the map
PDUR_09660: 5'-nucleotidase

The pathway described above: Pyrimidine metabolism - Paenibacillus durus
KEGG pathway pdu00240
Class: Metabolism > Nucleotide metabolism

## Modules complete in this genome
Pyrimidine degradation, uracil => beta-alanine, thymine => 3-aminoisobutanoate (M00046)
Pyrimidine ribonucleotide biosynthesis, UMP => UDP/UTP,CDP/CTP (M00052)
Deoxyribonucleotide biosynthesis, ADP/GDP/CDP/UDP => dATP/dGTP/dCTP/dUTP (M00053)
Pyrimidine deoxyribonucleotide biosynthesis, UDP => dTTP (M00938)
